Organism: Aquilegia oxysepala
Source: MapMan bin assignment (PLAZA 5.0)

Genes assigned to this bin (2):
- Aqoxy3G02409
- Aqoxy3G02437

MapMan bin: Nucleotide metabolism > purines > catabolism > S-allantoin synthase (TTL)
Identifier: 6.1.5.6
Parent bin: Nucleotide metabolism > purines > catabolism
